A KEGG organism pathway
Organism: Nitrospira sp. KM1 (Prokaryotes > Bacteria > Nitrospirota > Nitrospira)
Derived from the reference map by orthology, which does not show that the pathway is active here.
Only part of this genome's gene assignments is listed here.

Reaction sequence 1:
1. GTP => Formamidopyrimidine nucleoside triphosphate. GTP + H2O <=> Formamidopyrimidine nucleoside triphosphate (R00428, EC 3.5.4.16). Catalysed by GTP cyclohydrolase IA: folE (W02_18050).
2. Formamidopyrimidine nucleoside triphosphate => 2,5-Diaminopyrimidine nucleoside triphosphate. Formamidopyrimidine nucleoside triphosphate + H2O <=> 2,5-Diaminopyrimidine nucleoside triphosphate + Formate (R05046, EC 3.5.4.16). Catalysed by GTP cyclohydrolase IA: folE.
3. 2,5-Diaminopyrimidine nucleoside triphosphate <=> 2,5-Diamino-6-(5'-triphosphoryl-3',4'-trihydroxy-2'-oxopentyl)-amino-4-oxopyrimidine (R05048, EC 3.5.4.16). Catalysed by GTP cyclohydrolase IA: folE.
4. 2,5-Diamino-6-(5'-triphosphoryl-3',4'-trihydroxy-2'-oxopentyl)-amino-4-oxopyrimidine => 7,8-Dihydroneopterin 3'-triphosphate. 7,8-Dihydroneopterin 3'-triphosphate + H2O <=> 2,5-Diamino-6-(5'-triphosphoryl-3',4'-trihydroxy-2'-oxopentyl)-amino-4-oxopyrimidine (R04639, EC 3.5.4.16). Catalysed by GTP cyclohydrolase IA: folE.
5. 7,8-Dihydroneopterin 3'-triphosphate => 6-Carboxy-5,6,7,8-tetrahydropterin. 7,8-Dihydroneopterin 3'-triphosphate + H2O <=> 6-Carboxy-5,6,7,8-tetrahydropterin + Acetaldehyde + Triphosphate (R09959, EC 4.1.2.50). Catalysed by 6-pyruvoyltetrahydropterin/6-carboxytetrahydropterin synthase: PTS (W02_18060).
6. 6-Carboxy-5,6,7,8-tetrahydropterin => 7-Carboxy-7-carbaguanine. 6-Carboxy-5,6,7,8-tetrahydropterin <=> 7-Carboxy-7-carbaguanine + Ammonia (R10002, EC 4.3.99.3). Catalysed by 7-carboxy-7-deazaguanine synthase: queE (W02_25390).
7. 7-Carboxy-7-carbaguanine => 7-Cyano-7-carbaguanine. 2 ATP + Ammonia + 7-Carboxy-7-carbaguanine <=> 2 AMP + 2 Diphosphate + 7-Cyano-7-carbaguanine (R09978, EC 6.3.4.20). Catalysed by 7-cyano-7-deazaguanine synthase: queC (W02_35360).
8. 7-Cyano-7-carbaguanine => 7-Aminomethyl-7-carbaguanine. 7-Aminomethyl-7-carbaguanine + 2 NADP+ <=> 7-Cyano-7-carbaguanine + 2 NADPH + 2 H+ (R07605, EC 1.7.1.13). Catalysed by 7-cyano-7-deazaguanine reductase: queF (W02_30170).

Reaction sequence 2 (genes listed for only part of it):
1. GTP => (8S)-3',8-Cyclo-7,8-dihydroguanosine 5'-triphosphate. GTP + S-Adenosyl-L-methionine + Reduced acceptor <=> (8S)-3',8-Cyclo-7,8-dihydroguanosine 5'-triphosphate + 5'-Deoxyadenosine + L-Methionine + Acceptor (R09394, EC 4.1.99.22). Catalysed by GTP 3',8-cyclase: moaA (W02_41600).
2. (8S)-3',8-Cyclo-7,8-dihydroguanosine 5'-triphosphate => Precursor Z. (8S)-3',8-Cyclo-7,8-dihydroguanosine 5'-triphosphate + H2O <=> Precursor Z + Diphosphate (R11372, EC 4.6.1.17). Catalysed by cyclic pyranopterin monophosphate synthase: moaC (W02_41580).
3. Precursor Z => Molybdopterin. Reaction R09395.
4. Molybdopterin => Adenylated molybdopterin. ATP + Molybdopterin <=> Diphosphate + Adenylated molybdopterin (R09726, EC 2.7.7.75). Catalysed by molybdopterin adenylyltransferase: moaB (W02_08460).
5. Adenylated molybdopterin => Molybdoenzyme molybdenum cofactor. Adenylated molybdopterin + Molybdate <=> Molybdoenzyme molybdenum cofactor + AMP + H2O (R09735, EC 2.10.1.1). Catalysed by molybdopterin molybdotransferase: moeA (W02_15290).

Further reactions:
  6-(Hydroxymethyl)-7,8-dihydropterin => 6-Hydroxymethyl-7,8-dihydropterin diphosphate. ATP + 6-(Hydroxymethyl)-7,8-dihydropterin <=> AMP + 6-Hydroxymethyl-7,8-dihydropterin diphosphate (R03503, EC 2.7.6.3). Catalysed by 2-amino-4-hydroxy-6-hydroxymethyldihydropteridine diphosphokinase: folK (W02_27850).
  6-(Hydroxymethyl)-7,8-dihydropterin => Dihydropteroate. 6-(Hydroxymethyl)-7,8-dihydropterin + 4-Aminobenzoate <=> Dihydropteroate + H2O (R03066, EC 2.5.1.15). Catalysed by dihydropteroate synthase: folP (W02_08060).
  6-Hydroxymethyl-7,8-dihydropterin diphosphate => Dihydropteroate. 6-Hydroxymethyl-7,8-dihydropterin diphosphate + 4-Aminobenzoate <=> Diphosphate + Dihydropteroate (R03067, EC 2.5.1.15). Catalysed by dihydropteroate synthase: folP.
  Dihydropteroate => Dihydrofolate. ATP + Dihydropteroate + L-Glutamate <=> ADP + Orthophosphate + Dihydrofolate (R02237, EC 6.3.2.12, 6.3.2.17). Catalysed by dihydrofolate synthase / folylpolyglutamate synthase: folC (W02_41630).
  GTP => 2,5-Diamino-6-(5-phospho-D-ribosylamino)pyrimidin-4(3H)-one. GTP + 4 H2O <=> Formate + 2,5-Diamino-6-(5-phospho-D-ribosylamino)pyrimidin-4(3H)-one + 2 Orthophosphate (R00425, EC 3.5.4.25). Catalysed by 3,4-dihydroxy 2-butanone 4-phosphate synthase / GTP cyclohydrolase II: ribBA (W02_39630).
  7,8-Dihydroneopterin 3'-triphosphate => 6-Pyruvoyltetrahydropterin. 7,8-Dihydroneopterin 3'-triphosphate <=> 6-Pyruvoyltetrahydropterin + Triphosphate (R04286, EC 4.2.3.12). Catalysed by 6-pyruvoyltetrahydropterin/6-carboxytetrahydropterin synthase: PTS.
  Tetrahydrofolate <=> THF-L-glutamate. ATP + Tetrahydrofolate + L-Glutamate <=> ADP + Orthophosphate + THF-L-glutamate (R00942, EC 6.3.2.17). Catalysed by dihydrofolate synthase / folylpolyglutamate synthase: folC.
  4a-Hydroxytetrahydrobiopterin => Dihydrobiopterin. 4a-Hydroxytetrahydrobiopterin <=> Dihydrobiopterin + H2O (R04734, EC 4.2.1.96). Catalysed by 4a-hydroxytetrahydrobiopterin dehydratase: W02_24320.
  Chorismate => 4-Amino-4-deoxychorismate. Chorismate + 2 L-Glutamine + H2O <=> 4-Amino-4-deoxychorismate + 2 L-Glutamate + Ammonia (R12939, EC 2.6.1.123). Catalysed by 4-amino-4-deoxychorismate synthase (2-amino-4-deoxychorismate-forming) component I: pabB (W02_18800).
  THF-polyglutamate <=> THF-polyglutamate. ATP + THF-polyglutamate(n) + L-Glutamate <=> ADP + Orthophosphate + THF-polyglutamate(n+1) (R04241, EC 6.3.2.17). Catalysed by dihydrofolate synthase / folylpolyglutamate synthase: folC.

This pathway is Folate biosynthesis - Nitrospira sp. KM1.
KEGG pathway nif00790
Class: Metabolism > Metabolism of cofactors and vitamins

Modules complete in this genome:
  PreQ1 biosynthesis, GTP => 7-Aminomethyl-7-deazaguanine (M00988)
